Organism: Acidovorax temperans. Proteins placed by automatic annotation (unreviewed entries).

Other members. Genes: RP29_12395 (A0A0D7K8D5)

Pathway: urate degradation (purine metabolism) in Acidovorax temperans.
